Organism: Bos taurus

Inferred computationally, by protein orthology, from the curated human pathway; names of forms and residue numbers follow that pathway's proteins.

Steps, following the curated links (steps without a link are placed after those that make their inputs):

1. RHOG GEFs activate RHOG
Inputs: RHOG:GDP [plasma membrane] + GTP [cytosol]
Outputs: RHOG:GTP [plasma membrane] + GDP [cytosol]
Catalyst: RHOG GEFs [cytosol], guanyl-nucleotide exchange factor activity
Where:
  RHOG:GDP = complex of RHOG, GDP
  RHOG:GTP = complex of RHOG, GTP
  RHOG GEFs = any of ITSN1, Homologues of MCF2, PREX1, TRIO, VAV1, VAV3, ARHGEF16, ARHGEF26, ARHGEF5, MCF2L, VAV2
  Homologues of MCF2 = any of MCF2, LOC112445816
References, PMID: 15133129, 20679435, 19713215, 24659802, 11864571, 21621533, 7476457, 12221096, 28196833, 11704860, 12177196, 10523675, 25862245, 23255595, 10652265, 12376551, 9822605
Next: step 4, step 2, step 6

2. RHOG GAPs stimulate RHOG GTPase activity
Inputs: H2O [cytosol] + RHOG:GTP [plasma membrane]
Outputs: Pi [cytosol] + RHOG:GDP [plasma membrane]
Catalyst: RHOG GAPs [cytosol], GTPase activator activity
Where:
  RHOG GAPs = any of ARHGAP35, ARHGAP1, ARHGAP5, ARHGAP21 homologue F1MHG5, ARHGAP32, ARHGAP39, DEPDC1B, OPHN1, PIK3R1
References, PMID: 25024229, 17765681, 31871319, 25721503, 27481945, 16777452

3. GDIs block activation of RHOG
Inputs: RHOG:GDP [plasma membrane] + ARHGDIA,ARHGDIB,ARHGDIG [cytosol]
Outputs: RHOG GDIs:RHOG:GDP [cytosol]
Where:
  ARHGDIA,ARHGDIB,ARHGDIG = any of ARHGDIA, ARHGDIB, ARHGDIG
  RHOG GDIs:RHOG:GDP = complex of ARHGDIA,ARHGDIB,ARHGDIG, RHOG:GDP
References, PMID: 11689693, 11967128, 8939998, 19581409

4. RHOG translocates to the ER membrane
Inputs: RHOG:GTP [plasma membrane]
Outputs: RHOG:GTP [endoplasmic reticulum membrane]
References, PMID: 11689693
Next: step 5

5. RHOG binds effectors at the ER membrane
Inputs: RHOG endoplasmic reticulum effectors + RHOG:GTP
Outputs: RHOG:GTP:RHOG endoplasmic reticulum effectors
Compartment: endoplasmic reticulum membrane
Where:
  RHOG endoplasmic reticulum effectors = any of KTN1, ANKLE2, EMD, ESYT1, LBR, RBM39(2-911), LETM1, LMAN1, NDUFA5, PGRMC2, STX5, VAPB, VRK2, PalmC-YKT6
  PalmC-YKT6: with S-palmitoyl-L-cysteine at 194
  RHOG:GTP:RHOG endoplasmic reticulum effectors = complex of RHOG endoplasmic reticulum effectors, RHOG:GTP
References, PMID: 31871319, 11689693

6. RHOG binds effectors at the plasma membrane
Inputs: RHOG:GTP [plasma membrane] + RHOG plasma membrane effectors [cytosol]
Outputs: RHOG:GTP:RHOG plasma membrane effectors [plasma membrane]
Where:
  RHOG plasma membrane effectors = any of DOCK1, DOCK2, DOCK3, DOCK4, IQGAP2 dimer, MAP3K11, PLEKHG3, PLD1, ARFGAP3, CAV1, CDC42, CDC42EP1, CYFIP1, DEPDC1B, DIAPH3, DOCK5, F1MFC2, ELMO2, EPHA2, HSPE1, ITGB1, GARRE1, LAMTOR1, MCAM, MPP7, NDUFS3, PAK2 dimer, PAK4, A0A3Q1LUM6(1-207), SHMT2, STBD1, TFRC(1-760), A0A3Q1LIE9
  IQGAP2 dimer = complex of 2 IQGAP2
  DIAPH3 (as a complex) = complex of 2 DIAPH3
  PAK2 dimer = complex of 2 PAK2
  RHOG:GTP:RHOG plasma membrane effectors = complex of RHOG:GTP, RHOG plasma membrane effectors
References, PMID: 31871319, 16339170, 20679435, 17027967, 24659802, 12376551, 22734669

Genes (71): A0A3Q1LIE9, A0A3Q1LUM6, ANKLE2, ARFGAP3, ARHGAP1, ARHGAP32, ARHGAP35, ARHGAP39, ARHGAP5, ARHGDIA, ARHGDIB, ARHGDIG, ARHGEF16, ARHGEF26, ARHGEF5, CAV1, CDC42, CDC42EP1, CYFIP1, DEPDC1B, DIAPH3, DOCK1, DOCK2, DOCK3, DOCK4, DOCK5, ELMO2, EMD, EPHA2, ESYT1, F1MFC2, F1MHG5, GARRE1, HSPE1, IQGAP2, ITGB1, ITSN1, KTN1, LAMTOR1, LBR, LETM1, LMAN1, LOC112445816, MAP3K11, MCAM, MCF2, MCF2L, MPP7, NDUFA5, NDUFS3, OPHN1, PAK2, PAK4, PGRMC2, PIK3R1, PLD1, PLEKHG3, PREX1, RBM39, RHOG, SHMT2, STBD1, STX5, TFRC, TRIO, VAPB, VAV1, VAV2, VAV3, VRK2, YKT6

Name of the pathway: RHOG GTPase cycle
Reactome R-BTA-9013408

Parent pathway: RHO GTPase cycle

References, PMID: 9614181, 32089990, 1620121, 9285711, 32377503, 18075254